AMP biosynthesis via salvage pathway in Dicaeum eximium

Class: Purine metabolism. Proteins placed by automatic annotation (unreviewed entries).

Sub-pathway: AMP from adenosine
Step 1 of 1: adenosine kinase (EC 2.7.1.20). Genes: Adk (DICEXI_R01631, A0A7K9K6T6)
  adenosine + ATP = AMP + ADP + H(+) [RHEA:20824]
